Tyrosine metabolism in Methanosaeta thermophila (strain DSM 6194 / PT)
Subsystem of Path2Models BMID000000140760, a genome-scale metabolic model of Methanosaeta thermophila (strain DSM 6194 / PT). It holds 7 reactions and 7 genes.
The model assigns no subsystems; reactions are grouped by the KEGG pathway of their KEGG reaction, so a group may be only a fragment of its pathway. Arrows are two-way because the pipeline did not curate directions.

- H(+) + L-dopa zwitterion <-> CO(2) + dopamine in the intracellular. 3,4-Dihydroxy-L-phenylalanine carboxy-lyase (EC 4.1.1.25, 4.1.1.28), encoded by mfnA.
- H(+) + L-tyrosine zwitterion <-> CO(2) + tyramine in the intracellular. L-tyrosine carboxy-lyase (tyramine-forming) (EC 4.1.1.25, 4.1.1.28), encoded by mfnA or MetaCyc_GHKI_1686_MONOMER.
- 2-oxoglutarate + L-tyrosine zwitterion <-> 3-(4-hydroxyphenyl)pyruvate + L-glutamate in the intracellular. L-tyrosine:2-oxoglutarate aminotransferase (EC 2.6.1.1, 2.6.1.5, 2.6.1.57, 2.6.1.9), encoded by MTHE_RS02775 or MTHE_RS06820 or hisC.
- H(+) + H2O + dioxygen + L-tyrosine zwitterion <-> H(+) + NH4(+) + 3-(4-hydroxyphenyl)pyruvate + hydrogen peroxide in the intracellular. L-Tyrosine:oxygen oxidoreductase (deaminating) (EC 1.4.3.2), encoded by hisC or MTHE_RS02775 or MTHE_RS06820.
- pyruvate + L-tyrosine zwitterion <-> 3-(4-hydroxyphenyl)pyruvate + L-alanine zwitterion in the intracellular. L-tyrosine:pyruvate aminotransferase (EC 2.6.1.58), encoded by hisC or MTHE_RS02775 or MTHE_RS06820.
- 3,4-dihydroxyphenylethyleneglycol + NAD(+) <-> H(+) + NADH(2-) + 3,4-dihydroxymandelaldehyde in the intracellular. 3,4-dihydroxyphenylethyleneglycol:NAD+ oxidoreductase (EC 1.1.1.1), encoded by MTHE_RS04005 or MetaCyc_GHKI_798_MONOMER.
- H(+) + NADH(2-) + (4-hydroxyphenyl)acetaldehyde <-> 2-(4-hydroxyphenyl)ethanol + NAD(+) in the intracellular. 4-Hydroxyphenylethanol:NAD+ oxidoreductase (EC 1.1.1.1, 1.1.1.90), encoded by MetaCyc_GHKI_798_MONOMER.

Genes: MTHE_RS04005, MetaCyc_GHKI_798_MONOMER, mfnA, MTHE_RS02775, MTHE_RS06820, hisC, MetaCyc_GHKI_1686_MONOMER